Target: POLDIP3
Organism: Homo sapiens
Evidence: text mining, prediction, high-throughput screens or automatic expansion of pathway diagrams; not curated as such by hand
Identifier: Q9BY77
Protein name: Polymerase delta-interacting protein 3

Text-mined or predicted regulation:
SP1 (Transcription factor Sp1) induces transcription of POLDIP3 [ExTRI; PMID 11168597]
Transcription factors without a cited paper, each regulates transcription of POLDIP3: BCL11A, BCL3, BCLAF1, BRCA1, EP300, ETS1, GTF2B, MEF2A, POU2F2, TAF7, TBP [ENCODE-proximal]; CTCF, FOXA1, FOXP1, HNF4A, SOX2, STAT1 [PAZAR, DoRothEA confidence D]; E2F4 [ARACNe-GTEx, PAZAR, DoRothEA confidence D]; SNAPC4 [ReMap, DoRothEA confidence D]; ZBTB33 [ENCODE-proximal, ReMap, DoRothEA confidence D]